Organism: Cucumis sativus

Inferred computationally, by protein orthology, from the curated rice pathway; names of forms and residue numbers follow that pathway's proteins.

Steps in order:

Reaction 1: ent-copalyl diphosphate synthase
Inputs: geranylgeranyl diphosphate
Outputs: ent-copalyl diphosphate
Takes place in: plastid stroma
Catalysed by: Csa_6G410650 [chloroplast], ent-copalyl diphosphate synthase activity (EC 5.5.1.13)
Where:
  geranylgeranyl diphosphate = 2-trans,6-trans,10-trans-geranylgeranyl diphosphate
  ent-copalyl diphosphate = 5beta,9alpha,10alpha-labda-8(20),13-dien-15-yl diphosphate
Next: step 2

Reaction 2: Ent-kaurene synthase
Inputs: ent-copalyl diphosphate [plastid stroma]
Outputs: PPi [chloroplast] + ent-kaur-16-ene [plastid stroma]
Catalysed by: CsKS1 [chloroplast], ent-kaurene synthase activity (EC 4.2.3.19)
Where:
  ent-kaur-16-ene = ent-kaurene

Participating genes (2): CsKS1, Csa_6G410650

Pathway: Ent-kaurene biosynthesis
Plant Reactome R-CSA-1119348; GO: ent-kaurene biosynthetic process (GO:0033332)

Parent pathway: Secondary metabolism